# Pantothenate and CoA biosynthesis - Candidatus Ponderosibacter sp. Uisw_141_02
KEGG pathway pond00770
Organism: Candidatus Ponderosibacter sp. Uisw_141_02 (Prokaryotes > Bacteria > Alphaproteobacteria > Ponderosibacter)
Derived from the reference map by orthology, which does not show that the pathway is active here.
Only part of this genome's gene assignments is listed here.
Class: Metabolism > Metabolism of cofactors and vitamins

## Reactions
3-Methyl-2-oxobutanoic acid => 2-Dehydropantoate. 5,10-Methylenetetrahydrofolate + 3-Methyl-2-oxobutanoic acid + H2O <=> Tetrahydrofolate + 2-Dehydropantoate (R01226, EC 2.1.2.11). Catalysed by 3-methyl-2-oxobutanoate hydroxymethyltransferase: panB (ABXT40_01015).
Pantetheine 4'-phosphate <=> Dephospho-CoA. ATP + Pantetheine 4'-phosphate <=> Diphosphate + Dephospho-CoA (R03035, EC 2.7.7.3). Catalysed by pantetheine-phosphate adenylyltransferase: coaD (ABXT40_05440).
(R)-Pantoate + beta-Alanine => Pantothenate. ATP + (R)-Pantoate + beta-Alanine <=> AMP + Diphosphate + Pantothenate (R02473, EC 6.3.2.1). Catalysed by pantoate--beta-alanine ligase: panC (ABXT40_01010).
Pantetheine 4'-phosphate <=> Dephospho-CoA. Dephospho-CoA + H2O <=> Pantetheine 4'-phosphate + AMP (R03036, EC 3.6.1.9). Catalysed by nucleoside triphosphate diphosphatase: mazG (ABXT40_05110).
CoA + Apo-[acyl-carrier protein] => Acyl-carrier protein + Adenosine 3',5'-bisphosphate. CoA + Apo-[acyl-carrier protein] <=> Adenosine 3',5'-bisphosphate + Acyl-carrier protein (R01625, EC 2.7.8.7). Catalysed by holo-[acyl-carrier protein] synthase: acpS (ABXT40_06080).
Pyruvate => (S)-2-Acetolactate. (S)-2-Acetolactate + CO2 <=> 2 Pyruvate (R00226, EC 2.2.1.6). Catalysed by acetolactate synthase I/III small subunit: ilvN (ABXT40_07110).
(S)-2-Acetolactate => (R)-2,3-Dihydroxy-3-methylbutanoate. (R)-2,3-Dihydroxy-3-methylbutanoate + NADP+ <=> (S)-2-Acetolactate + NADPH + H+ (R04439, EC 1.1.1.86). Catalysed by ketol-acid reductoisomerase: ilvC (ABXT40_07105).
(R)-2,3-Dihydroxy-3-methylbutanoate => 3-Methyl-2-oxobutanoic acid. (R)-2,3-Dihydroxy-3-methylbutanoate <=> 3-Methyl-2-oxobutanoic acid + H2O (R04441, EC 4.2.1.9). Catalysed by dihydroxy-acid dehydratase: ilvD (ABXT40_05570).

## Modules complete in this genome
Valine/isoleucine biosynthesis, pyruvate => valine / 2-oxobutanoate => isoleucine (M00019)
Coenzyme A biosynthesis, pantothenate => CoA (M00120)
